# Tryptophan metabolism - Dalotia coriaria (greenhouse rove beetle)
KEGG pathway dcor00380
Organism: Dalotia coriaria (greenhouse rove beetle) (Eukaryotes > Animals > Insects > Coleoptera)
Genes are placed on KEGG's reference pathway by orthology. The organism may not use every step.
Only part of this genome's gene assignments is listed here.
Class: Metabolism > Amino acid metabolism

Reactions:
  L-Formylkynurenine => L-Kynurenine. L-Formylkynurenine + H2O <=> Formate + L-Kynurenine (R01959, EC 3.5.1.9). Catalysed by arylformamidase: KFase (135800818).
  L-Tryptophan => 5-Hydroxy-L-tryptophan. Tetrahydrobiopterin + L-Tryptophan + Oxygen <=> 5-Hydroxy-L-tryptophan + Dihydrobiopterin + H2O (R01814, EC 1.14.16.4). Catalysed by tryptophan 5-monooxygenase: 135794753, 135801697.
  Indole-3-acetaldehyde => Indole-3-acetate. Indole-3-acetaldehyde + NAD+ + H2O <=> Indole-3-acetate + NADH + H+ (R02678, EC 1.2.1.3). Catalysed by aldehyde dehydrogenase family 7 member A1: Aldh7A1 (135800449).
  Formylanthranilate => Anthranilate. Formylanthranilate + H2O <=> Formate + Anthranilate (R00988, EC 3.5.1.9). Catalysed by arylformamidase: KFase.
  2-Oxoadipate => Glutaryl-CoA. 2-Oxoadipate + CoA + NAD+ <=> Glutaryl-CoA + CO2 + NADH + H+ (R01933, EC 1.2.1.-). Catalysed by dihydrolipoyl dehydrogenase: 135789980.
  (S)-3-Hydroxybutanoyl-CoA => Acetoacetyl-CoA. (S)-3-Hydroxybutanoyl-CoA + NAD+ <=> Acetoacetyl-CoA + NADH + H+ (R01975, EC 1.1.1.35). Catalysed by 3-hydroxyacyl-CoA dehydrogenase: 135792890.
  5-Hydroxy-N-formylkynurenine => 5-Hydroxykynurenine. 5-Hydroxy-N-formylkynurenine + H2O <=> 5-Hydroxykynurenine + Formate (R04911, EC 3.5.1.9). Catalysed by arylformamidase: KFase.
  5-Hydroxyindoleacetaldehyde => 5-Hydroxyindoleacetate. 5-Hydroxyindoleacetaldehyde + NAD+ + H2O <=> 5-Hydroxyindoleacetate + H+ + NADH (R04903, EC 1.2.1.3). Catalysed by aldehyde dehydrogenase family 7 member A1: Aldh7A1.
